# Protein biosynthesis > ribosome biogenesis > small ribosomal subunit (SSU) > SSU processome > pre-40S ribosomal subunit nuclear assembly

Organism: Durio zibethinus
Source: MapMan bin assignment (PLAZA 5.0)

Protein biosynthesis > ribosome biogenesis > small ribosomal subunit (SSU) > SSU processome > pre-40S ribosomal subunit nuclear assembly > MPP10 module (5):
- Duzib205G0963
- Duzib170G0747
- Duzib128G1167
- Duzib068G0468
- Duzib150G0689

Protein biosynthesis > ribosome biogenesis > small ribosomal subunit (SSU) > SSU processome > pre-40S ribosomal subunit nuclear assembly > assembly factor (UTP7) (2):
Duzib130G0002 Duzib138G0857

Protein biosynthesis > ribosome biogenesis > small ribosomal subunit (SSU) > SSU processome > pre-40S ribosomal subunit nuclear assembly > assembly factor (UTP14) (1):
Duzib138G0681

Protein biosynthesis > ribosome biogenesis > small ribosomal subunit (SSU) > SSU processome > pre-40S ribosomal subunit nuclear assembly > assembly factor (UTP11) (2):
- Duzib248G1029
- Duzib052G0496

Protein biosynthesis > ribosome biogenesis > small ribosomal subunit (SSU) > SSU processome > pre-40S ribosomal subunit nuclear assembly > assembly factor (NOC4) (1):
- Duzib052G0377

Protein biosynthesis > ribosome biogenesis > small ribosomal subunit (SSU) > SSU processome > pre-40S ribosomal subunit nuclear assembly > assembly factor (FAP7) (3):
- Duzib138G1011
- Duzib211G0283
- Duzib211G0640

Protein biosynthesis > ribosome biogenesis > small ribosomal subunit (SSU) > SSU processome > pre-40S ribosomal subunit nuclear assembly > UtpA module (4):
- Duzib151G0173
- Duzib205G0263
- Duzib211G0556
- Duzib268G0583

Protein biosynthesis > ribosome biogenesis > small ribosomal subunit (SSU) > SSU processome > pre-40S ribosomal subunit nuclear assembly > UtpB module (7):
Duzib177G1164, Duzib235G0987, Duzib264G0125, Duzib150G0743, Duzib192G0063, Duzib147G1145, Duzib128G2040

Protein biosynthesis > ribosome biogenesis > small ribosomal subunit (SSU) > SSU processome > pre-40S ribosomal subunit nuclear assembly > UtpC module (2):
- Duzib187G1802
- Duzib211G0079

Protein biosynthesis > ribosome biogenesis > small ribosomal subunit (SSU) > SSU processome > pre-40S ribosomal subunit nuclear assembly > assembly factor (ENP1) (1):
Duzib168G1903

Protein biosynthesis > ribosome biogenesis > small ribosomal subunit (SSU) > SSU processome > pre-40S ribosomal subunit nuclear assembly > assembly factor (UTP2/NOP14) (1):
Duzib251G0783

Protein biosynthesis > ribosome biogenesis > small ribosomal subunit (SSU) > SSU processome > pre-40S ribosomal subunit nuclear assembly > assembly factor (Sof1) (1):
Duzib052G0349

Protein biosynthesis > ribosome biogenesis > small ribosomal subunit (SSU) > SSU processome > pre-40S ribosomal subunit nuclear assembly > assembly factor (Rrp9/YAO1) (1):
Duzib235G0447

Protein biosynthesis > ribosome biogenesis > small ribosomal subunit (SSU) > SSU processome > pre-40S ribosomal subunit nuclear assembly > assembly factor (RRP5) (1):
Duzib128G1871

Identifier: 17.1.3.2.1
Parent bin: Protein biosynthesis > ribosome biogenesis > small ribosomal subunit (SSU) > SSU processome
Child terms with annotated genes: Protein biosynthesis > ribosome biogenesis > small ribosomal subunit (SSU) > SSU processome > pre-40S ribosomal subunit nuclear assembly > MPP10 module (5); Protein biosynthesis > ribosome biogenesis > small ribosomal subunit (SSU) > SSU processome > pre-40S ribosomal subunit nuclear assembly > assembly factor (UTP7) (2); Protein biosynthesis > ribosome biogenesis > small ribosomal subunit (SSU) > SSU processome > pre-40S ribosomal subunit nuclear assembly > assembly factor (UTP14) (1); Protein biosynthesis > ribosome biogenesis > small ribosomal subunit (SSU) > SSU processome > pre-40S ribosomal subunit nuclear assembly > assembly factor (UTP11) (2); Protein biosynthesis > ribosome biogenesis > small ribosomal subunit (SSU) > SSU processome > pre-40S ribosomal subunit nuclear assembly > assembly factor (NOC4) (1); Protein biosynthesis > ribosome biogenesis > small ribosomal subunit (SSU) > SSU processome > pre-40S ribosomal subunit nuclear assembly > assembly factor (FAP7) (3); Protein biosynthesis > ribosome biogenesis > small ribosomal subunit (SSU) > SSU processome > pre-40S ribosomal subunit nuclear assembly > UtpA module (4); Protein biosynthesis > ribosome biogenesis > small ribosomal subunit (SSU) > SSU processome > pre-40S ribosomal subunit nuclear assembly > UtpB module (7); Protein biosynthesis > ribosome biogenesis > small ribosomal subunit (SSU) > SSU processome > pre-40S ribosomal subunit nuclear assembly > UtpC module (2); Protein biosynthesis > ribosome biogenesis > small ribosomal subunit (SSU) > SSU processome > pre-40S ribosomal subunit nuclear assembly > assembly factor (ENP1) (1); Protein biosynthesis > ribosome biogenesis > small ribosomal subunit (SSU) > SSU processome > pre-40S ribosomal subunit nuclear assembly > assembly factor (UTP2/NOP14) (1); Protein biosynthesis > ribosome biogenesis > small ribosomal subunit (SSU) > SSU processome > pre-40S ribosomal subunit nuclear assembly > assembly factor (Sof1) (1); Protein biosynthesis > ribosome biogenesis > small ribosomal subunit (SSU) > SSU processome > pre-40S ribosomal subunit nuclear assembly > assembly factor (Rrp9/YAO1) (1); Protein biosynthesis > ribosome biogenesis > small ribosomal subunit (SSU) > SSU processome > pre-40S ribosomal subunit nuclear assembly > assembly factor (RRP5) (1)
